Organism: Nitrososphaera viennensis EN76. Proteins placed by automatic annotation (unreviewed entries).

Sub-pathway: L-threonine from L-aspartate
Step 1 of 5: aspartate kinase (EC 2.7.2.4). Genes: thrA (NVIE_027070, A0A060HPC4)
  L-aspartate + ATP = 4-phospho-L-aspartate + ADP [RHEA:23776]
Step 4 of 5: homoserine kinase (EC 2.7.1.39). Genes: thrB (NVIE_008330, A0A060HNB0)
  L-homoserine + ATP = O-phospho-L-homoserine + ADP + H(+) [RHEA:13985]
Step 5 of 5: threonine synthase (EC 4.2.3.1). Genes: thrC2 (NVIE_020570, A0A060HT42)
  O-phospho-L-homoserine + H2O = L-threonine + phosphate [RHEA:10840]

Not placed at a step:
Other members. Genes: hom (NVIE_005270, A0A060HGK4), asd (NVIE_024340, A0A060HJF8)

Pathway: L-threonine biosynthesis (amino-acid biosynthesis) in Nitrososphaera viennensis EN76.
